Pathway: Methane metabolism - Paenibacillus spongiae
KEGG pathway pspn00680
Organism: Paenibacillus spongiae (Prokaryotes > Bacteria > Bacilli > Paenibacillus)
The steps and any description are KEGG's general ones. This genome's genes are matched to them by orthology.
Class: Metabolism > Energy metabolism

[Formaldehyde assimilation, ribulose monophosphate pathway (module M00345, complete in this genome)]
1) D-Ribulose 5-phosphate + Formaldehyde <=> D-arabino-Hex-3-ulose 6-phosphate (R05338, EC 4.1.2.43). Catalysed by 3-hexulose-6-phosphate synthase: hxlA (L1F29_07045), L1F29_21075.
2) D-arabino-Hex-3-ulose 6-phosphate <=> D-Fructose 6-phosphate (R05339, EC 5.3.1.27). Catalysed by 6-phospho-3-hexuloisomerase: hxlB (L1F29_07040).
3) D-Fructose 6-phosphate => D-Fructose 1,6-bisphosphate. ATP + D-Fructose 6-phosphate <=> ADP + D-Fructose 1,6-bisphosphate (R00756, EC 2.7.1.11). Catalysed by 6-phosphofructokinase 1: pfkA (L1F29_09005).
4) D-Fructose 1,6-bisphosphate <=> D-Glyceraldehyde 3-phosphate. D-Fructose 1,6-bisphosphate <=> Glycerone phosphate + D-Glyceraldehyde 3-phosphate (R01068, EC 4.1.2.13). Catalysed by fructose-bisphosphate aldolase, class I: L1F29_19910; fructose-bisphosphate aldolase, class II: fba (L1F29_01270), L1F29_03575, L1F29_22855.

[Serine biosynthesis, glycerate-3P => serine (module M00020, complete in this genome)]
1) 3-Phospho-D-glycerate => 3-Phosphonooxypyruvate. 3-Phospho-D-glycerate + NAD+ <=> 3-Phosphonooxypyruvate + NADH + H+ (R01513, EC 1.1.1.95). Catalysed by D-3-phosphoglycerate dehydrogenase / 2-oxoglutarate reductase: L1F29_02250, serA (L1F29_11280), L1F29_14540, L1F29_29720.
2) 3-Phosphonooxypyruvate => O-Phospho-L-serine. O-Phospho-L-serine + 2-Oxoglutarate <=> 3-Phosphonooxypyruvate + L-Glutamate (R04173, EC 2.6.1.52). Catalysed by phosphoserine aminotransferase: serC (L1F29_08290).
3) O-Phospho-L-serine => L-Serine. O-Phospho-L-serine + H2O <=> L-Serine + Orthophosphate (R00582, EC 3.1.3.3). Catalysed by phosphoserine phosphatase: L1F29_19670.

[Formaldehyde assimilation, serine pathway (module M00346, partly present)]
1) Glycine => L-Serine. 5,10-Methylenetetrahydrofolate + Glycine + H2O <=> Tetrahydrofolate + L-Serine (R00945, EC 2.1.2.1). Catalysed by glycine hydroxymethyltransferase: L1F29_32010.
2) L-Serine => Hydroxypyruvate. Reaction R00588. No gene is listed for this step.
3) Hydroxypyruvate => D-Glycerate. D-Glycerate + NAD+ <=> Hydroxypyruvate + NADH + H+ (R01388, EC 1.1.1.29). Catalysed by glycerate dehydrogenase: L1F29_11765.
4) D-Glycerate => 2-Phospho-D-glycerate. Reaction R08572. No gene is listed for this step.
5) 2-Phospho-D-glycerate <=> Phosphoenolpyruvate. 2-Phospho-D-glycerate <=> Phosphoenolpyruvate + H2O (R00658, EC 4.2.1.11). Catalysed by enolase 1/2/3: eno (L1F29_01550).
6) Phosphoenolpyruvate => Oxaloacetate. Orthophosphate + Oxaloacetate <=> H2O + Phosphoenolpyruvate + CO2 (R00345, EC 4.1.1.31). Catalysed by phosphoenolpyruvate carboxylase: ppc (L1F29_30935).
7) Oxaloacetate => (S)-Malate. (S)-Malate + NAD+ <=> Oxaloacetate + NADH + H+ (R00342, EC 1.1.1.37). Catalysed by malate dehydrogenase: mdh (L1F29_08825).
8) (S)-Malate => L-Malyl-CoA. Reaction R01256. No gene is listed for this step.
9) L-Malyl-CoA => Glyoxylate. Reaction R00473. No gene is listed for this step.
10) Glyoxylate => Glycine. Reaction R00588. No gene is listed for this step.

[Coenzyme M biosynthesis (module M00358, partly present)]
1) Phosphoenolpyruvate => (2R)-O-Phospho-3-sulfolactate. (2R)-O-Phospho-3-sulfolactate <=> Sulfite + Phosphoenolpyruvate (R07476, EC 4.4.1.19). Catalysed by phosphosulfolactate synthase: L1F29_10875.
2) (2R)-O-Phospho-3-sulfolactate => (2R)-3-Sulfolactate. (2R)-O-Phospho-3-sulfolactate + H2O <=> (2R)-3-Sulfolactate + Orthophosphate (R05789, EC 3.1.3.71). Catalysed by 2-phosphosulfolactate phosphatase: L1F29_10870.
3) (2R)-3-Sulfolactate => 3-Sulfopyruvate. (2R)-3-Sulfolactate + NAD+ <=> 3-Sulfopyruvate + NADH + H+ (R07136, EC 1.1.1.37). Catalysed by malate dehydrogenase: mdh.
4) 3-Sulfopyruvate => Sulfoacetaldehyde. Reaction R05774. No gene is listed for this step.
5) Sulfoacetaldehyde => Coenzyme M. Reaction R09153. No gene is listed for this step.

[Further reactions]
  Acetate <=> Acetyl phosphate. ATP + Acetate <=> ADP + Acetyl phosphate (R00315, EC 2.7.2.1). Catalysed by acetate kinase: L1F29_11705.
  Acetate <=> Acetyl-CoA. ATP + Acetate + CoA <=> AMP + Diphosphate + Acetyl-CoA (R00235, EC 6.2.1.1). Catalysed by acetyl-CoA synthetase: acsA (L1F29_20685).
  D-Fructose 1,6-bisphosphate => D-Fructose 6-phosphate. D-Fructose 1,6-bisphosphate + H2O <=> D-Fructose 6-phosphate + Orthophosphate (R00762, EC 3.1.3.11). Catalysed by fructose-1,6-bisphosphatase II: glpX (L1F29_24315).
  L-Serine => 5,10-Methylenetetrahydromethanopterin. L-Serine + 5,6,7,8-Tetrahydromethanopterin <=> 5,10-Methylenetetrahydromethanopterin + Glycine + H2O (R09099, EC 2.1.2.1). Catalysed by glycine hydroxymethyltransferase: L1F29_32010.
  2-Phospho-D-glycerate <=> 3-Phospho-D-glycerate (R01518, EC 5.4.2.11, 5.4.2.12). Catalysed by 2,3-bisphosphoglycerate-dependent phosphoglycerate mutase: L1F29_26945, L1F29_29165; 2,3-bisphosphoglycerate-independent phosphoglycerate mutase: gpmI (L1F29_01545).
  Acetyl-CoA => Pyruvate. 2 Reduced ferredoxin + Acetyl-CoA + CO2 + 2 H+ <=> 2 Oxidized ferredoxin + Pyruvate + CoA (R01196, EC 1.2.7.1). Catalysed by pyruvate ferredoxin oxidoreductase alpha subunit: L1F29_19415; pyruvate ferredoxin oxidoreductase gamma subunit: L1F29_19420.
  Formaldehyde => Formate. Formaldehyde + NAD+ + H2O <=> Formate + NADH + H+ (R00604, EC 1.2.1.46). Catalysed by glutathione-independent formaldehyde dehydrogenase: fdhA (L1F29_30090).

[Other genes on the map]
  L1F29_15680: histidine phosphatase family protein

[Modules complete in this genome]
  Serine biosynthesis, glycerate-3P => serine (M00020)
  Formaldehyde assimilation, ribulose monophosphate pathway (M00345)
